Acetoin degradation in Serinibacter arcticus

Class: Ketone degradation. Proteins placed by automatic annotation (unreviewed entries).

Other members. Genes: C8046_07835 (A0A2U1ZZN8), SERN_0645 (A0A4Z1E7J0)
